Organism: Marchantia polymorpha
Source: MapMan bin assignment (PLAZA 5.0)

Genes assigned to this bin (1):
- Mapoly0079s0016

MapMan bin: Protein biosynthesis > ribosome biogenesis > large ribosomal subunit (LSU) > LSU processome > pre-60S ribosomal subunit nuclear assembly > assembly factor (NSA1)
Identifier: 17.1.2.2.1.3
Parent bin: Protein biosynthesis > ribosome biogenesis > large ribosomal subunit (LSU) > LSU processome > pre-60S ribosomal subunit nuclear assembly
